Propanoate degradation in Halomonas urmiana

Class: Organic acid metabolism. Proteins placed by automatic annotation (unreviewed entries).

Member: aconitate hydratase (EC 4.2.1.3); 2-methylisocitrate dehydratase (EC 4.2.1.99). Genes: acnB (FEI13_03730, A0A5R8ML72)
  citrate = D-threo-isocitrate [RHEA:10336]
  (2S,3R)-3-hydroxybutane-1,2,3-tricarboxylate = 2-methyl-cis-aconitate + H2O [RHEA:17941]
Member: methylisocitrate lyase (EC 4.1.3.30). Genes: prpB (FEI13_18115, A0A5R8M7A1)
  (2S,3R)-3-hydroxybutane-1,2,3-tricarboxylate = pyruvate + succinate [RHEA:16809]
Member: 2-methylcitrate dehydratase (EC 4.2.1.79). Genes: FEI13_18135 (A0A5R8M7I4)
  (2S,3S)-2-methylcitrate = 2-methyl-cis-aconitate + H2O [RHEA:17725]
